Photosynthesis > photophosphorylation > photosystem II > assembly > assembly factor (LPA3)
Selaginella moellendorffii, MapMan bin assignment (PLAZA 5.0)

Identifier: 1.1.1.3.3
Parent bin: Photosynthesis > photophosphorylation > photosystem II > assembly

Genes assigned to this bin (1):
- SMO358G0640
